Organism: Pseudopedobacter saltans DSM 12145, genome GCF_000190735.1 (Bacteroidota); 1 of 12 orthologous groups of one pathway present.

- ThiF, Molybdopterin biosynthesis adenylyltransferase (COG0476; EC 2.7.7.80): PEDSA_RS06895 (WP_013632444.1, 343 aa)
Not found in this genome: ModA (COG0725), ModB (COG4149), ModC (COG4148), MoaA (COG2896), MoaC (COG0315), MoaE (COG0314), MoaD (COG1977), MobA (COG0746), MobB (COG1763), MoeA (COG0303), MoaB (COG0521)

Pathway or system: Molybdopterin biosynthesis.
